Tyrosine metabolism - Pseudopodoces humilis (Tibetan ground-tit)
KEGG pathway phi00350
Organism: Pseudopodoces humilis (Tibetan ground-tit) (Eukaryotes > Animals > Birds > Passeriformes)
Derived from the reference map by orthology, which does not show that the pathway is active here.
Class: Metabolism > Amino acid metabolism

Tyrosine degradation, tyrosine => homogentisate (module M00044, complete in this genome):
1) L-Tyrosine => 3-(4-Hydroxyphenyl)pyruvate. L-Tyrosine + 2-Oxoglutarate <=> 3-(4-Hydroxyphenyl)pyruvate + L-Glutamate (R00734, EC 2.6.1.1, 2.6.1.5). Catalysed by tyrosine aminotransferase: TAT (102107453); aspartate aminotransferase, cytoplasmic: GOT1 (102111515); aspartate aminotransferase, mitochondrial: GOT2 (102112368). Alternatively: L-Tyrosine + H2O + Oxygen <=> 3-(4-Hydroxyphenyl)pyruvate + Ammonia + Hydrogen peroxide (R00729, EC 1.4.3.2). Catalysed by L-amino-acid oxidase: IL4I1 (102109935).
2) 3-(4-Hydroxyphenyl)pyruvate => Homogentisate. 3-(4-Hydroxyphenyl)pyruvate + Oxygen <=> Homogentisate + CO2 (R02521, EC 1.13.11.27). Catalysed by 4-hydroxyphenylpyruvate dioxygenase: HPD (102100969).
3) Homogentisate => 4-Maleylacetoacetate. Homogentisate + Oxygen <=> 4-Maleylacetoacetate (R02519, EC 1.13.11.5). Catalysed by homogentisate 1,2-dioxygenase: HGD (102105128).
4) 4-Maleylacetoacetate <=> 4-Fumarylacetoacetate (R03181, EC 5.2.1.2). Catalysed by maleylacetoacetate isomerase: GSTZ1 (102099382).
5) 4-Fumarylacetoacetate => Acetoacetate + Fumarate. Acetoacetate + Fumarate <=> 4-Fumarylacetoacetate + H2O (R01364, EC 3.7.1.2). Catalysed by fumarylacetoacetase: FAH (102111571).

Catecholamine biosynthesis, tyrosine => dopamine => noradrenaline => adrenaline (module M00042, complete in this genome):
1) L-Tyrosine => 3,4-Dihydroxy-L-phenylalanine. L-Tyrosine + Oxygen <=> 3,4-Dihydroxy-L-phenylalanine + H2O (R00731, EC 1.14.18.1). Catalysed by tyrosinase: TYR (102104800). Alternatively: Tetrahydrobiopterin + L-Tyrosine + Oxygen <=> 3,4-Dihydroxy-L-phenylalanine + Dihydrobiopterin + H2O (R01815, EC 1.14.16.2). Catalysed by tyrosine 3-monooxygenase: 102108161, TH (102111024).
2) 3,4-Dihydroxy-L-phenylalanine => Dopamine. 3,4-Dihydroxy-L-phenylalanine <=> Dopamine + CO2 (R02080, EC 4.1.1.28). Catalysed by aromatic-L-amino-acid/L-tryptophan decarboxylase: DDC (102104958).
3) Dopamine => L-Noradrenaline. Dopamine + 2 Ascorbate + Oxygen <=> L-Noradrenaline + 2 Monodehydroascorbate + H2O (R02535, EC 1.14.17.1). Catalysed by dopamine beta-monooxygenase: DBH (102100810).
4) L-Noradrenaline => L-Adrenaline. S-Adenosyl-L-methionine + L-Noradrenaline <=> S-Adenosyl-L-homocysteine + L-Adrenaline (R02533, EC 2.1.1.28). Catalysed by phenylethanolamine N-methyltransferase: PNMT (102110801).

Thyroid hormone biosynthesis, tyrosine => triiodothyronine/thyroxine (module M00043, complete in this genome):
1) L-Tyrosine => 3-Iodo-L-tyrosine. Hydroiodic acid + 3-Iodo-L-tyrosine <=> Iodine + L-Tyrosine (R03539, EC 1.11.1.8). Catalysed by thyroid peroxidase: TPO (102101957).
2) 3-Iodo-L-tyrosine => 3,5-Diiodo-L-tyrosine. Hydroiodic acid + 3,5-Diiodo-L-tyrosine <=> 3-Iodo-L-tyrosine + Iodine (R03973, EC 1.11.1.8). Catalysed by thyroid peroxidase: TPO.
3) 3,5-Diiodo-L-tyrosine => Triiodothyronine. 3-Iodo-L-tyrosine + 3,5-Diiodo-L-tyrosine + Hydrogen peroxide <=> Triiodothyronine + Dehydroalanine + 2 H2O (R03953, EC 1.11.1.8). Catalysed by thyroid peroxidase: TPO.
4) From the product of step 2: 3,5-Diiodo-L-tyrosine => Thyroxine. 2 3,5-Diiodo-L-tyrosine + Hydrogen peroxide <=> Thyroxine + Dehydroalanine + 2 H2O (R03208, EC 1.11.1.8). Catalysed by thyroid peroxidase: TPO.

Further reactions:
3,4-Dihydroxyphenylacetaldehyde => 3,4-Dihydroxyphenylacetate. 3,4-Dihydroxyphenylacetaldehyde + NAD+ + H2O <=> 3,4-Dihydroxyphenylacetate + NADH + H+ (R03300, EC 1.2.1.5). Catalysed by aldehyde dehydrogenase (NAD(P)+): 102103263, 102103447.
3,4-Dihydroxyphenylacetate => Homovanillate. S-Adenosyl-L-methionine + 3,4-Dihydroxyphenylacetate <=> S-Adenosyl-L-homocysteine + Homovanillate (R03304, EC 2.1.1.6). Catalysed by catechol O-methyltransferase: COMT (102099819), LOC102103860 (102103860), TOMT (102105188), 102109423.
3,4-Dihydroxyphenylacetaldehyde => 3,4-Dihydroxyphenylacetate. 3,4-Dihydroxyphenylacetaldehyde + NADP+ + H2O <=> 3,4-Dihydroxyphenylacetate + NADPH + H+ (R03302, EC 1.2.1.5). Catalysed by aldehyde dehydrogenase (NAD(P)+): 102103263, 102103447.
L-Dopachrome <=> 5,6-Dihydroxyindole-2-carboxylate (R03673, EC 5.3.3.12). Catalysed by dopachrome tautomerase: DCT (102103043).
5,6-Dihydroxyindole-2-carboxylate => 5,6-Indolequinone-2-carboxylic acid. 2 5,6-Dihydroxyindole-2-carboxylate + Oxygen <=> 2 5,6-Indolequinone-2-carboxylic acid + 2 H2O (R08965, EC 1.14.18.-). Catalysed by tyrosinase-related protein 1: TYRP1 (102108746).
5,6-Dihydroxyindole => Indole-5,6-quinone. 2 5,6-Dihydroxyindole + Oxygen <=> 2 Indole-5,6-quinone + 2 H2O (R04884, EC 1.14.18.1). Catalysed by tyrosinase: TYR.
L-Tyrosine => Tyramine. L-Tyrosine <=> Tyramine + CO2 (R00736, EC 4.1.1.28). Catalysed by aromatic-L-amino-acid/L-tryptophan decarboxylase: DDC.
Tyramine => 4-Hydroxyphenylacetaldehyde. Tyramine + H2O + Oxygen <=> 4-Hydroxyphenylacetaldehyde + Ammonia + Hydrogen peroxide (R02382, EC 1.4.3.21, 1.4.3.4). Catalysed by monoamine oxidase: MAOB (102103925), 102105564; primary-amine oxidase: LOC102102104 (102102104), LOC102102284 (102102284).
4-Hydroxyphenylacetaldehyde <=> 4-Hydroxyphenylacetate. 4-Hydroxyphenylacetaldehyde + NAD+ + H2O <=> 4-Hydroxyphenylacetate + NADH + H+ (R02695, EC 1.2.1.5). Catalysed by aldehyde dehydrogenase (NAD(P)+): 102103263, 102103447.
3-Fumarylpyruvate => Pyruvate + Fumarate. 3-Fumarylpyruvate + H2O <=> Fumarate + Pyruvate (R01085, EC 3.7.1.5). Catalysed by acylpyruvate hydrolase: FAHD1 (102109601).
Gentisate aldehyde => 2,5-Dihydroxybenzoate. 2,5-Dihydroxybenzoate + Hydrogen peroxide <=> Gentisate aldehyde + Oxygen + H2O (R02657, EC 1.2.3.1). Catalysed by aldehyde oxidase: AOX1 (102105114).
4-Hydroxyphenylacetaldehyde <=> 4-Hydroxyphenylacetate. 4-Hydroxyphenylacetaldehyde + NADP+ + H2O <=> 4-Hydroxyphenylacetate + NADPH + H+ (R02697, EC 1.2.1.5). Catalysed by aldehyde dehydrogenase (NAD(P)+): 102103263, 102103447.
L-Tyrosine => Dopaquinone. 3,4-Dihydroxy-L-phenylalanine + L-Tyrosine + Oxygen <=> Dopaquinone + 3,4-Dihydroxy-L-phenylalanine + H2O (R02078, EC 1.14.18.1). Catalysed by tyrosinase: TYR.
3-(4-Hydroxyphenyl)pyruvate <=> 2-Hydroxy-3-(4-hydroxyphenyl)propenoate (R03342, EC 5.3.2.1). Catalysed by phenylpyruvate tautomerase: 102103863, 102111823.
Dopamine => 3,4-Dihydroxyphenylacetaldehyde. Dopamine + H2O + Oxygen <=> 3,4-Dihydroxyphenylacetaldehyde + Ammonia + Hydrogen peroxide (R04300, EC 1.4.3.21, 1.4.3.4). Catalysed by monoamine oxidase: MAOB, 102105564; primary-amine oxidase: LOC102102104, LOC102102284.
Dopamine => 3-Methoxytyramine. S-Adenosyl-L-methionine + Dopamine <=> S-Adenosyl-L-homocysteine + 3-Methoxytyramine (R04301, EC 2.1.1.6). Catalysed by catechol O-methyltransferase: COMT, LOC102103860, TOMT, 102109423.
3-Methoxytyramine => 3-Methoxy-4-hydroxyphenylacetaldehyde. 3-Methoxytyramine + H2O + Oxygen <=> 3-Methoxy-4-hydroxyphenylacetaldehyde + Hydrogen peroxide + Ammonia (R04890, EC 1.4.3.4). Catalysed by monoamine oxidase: MAOB, 102105564.
3-Methoxy-4-hydroxyphenylacetaldehyde => Homovanillate. 3-Methoxy-4-hydroxyphenylacetaldehyde + NAD+ + H2O <=> Homovanillate + NADH + H+ (R04888, EC 1.2.1.5). Catalysed by aldehyde dehydrogenase (NAD(P)+): 102103263, 102103447.
3-Methoxy-4-hydroxyphenylacetaldehyde => Homovanillate. 3-Methoxy-4-hydroxyphenylacetaldehyde + NADP+ + H2O <=> Homovanillate + NADPH + H+ (R04889, EC 1.2.1.5). Catalysed by aldehyde dehydrogenase (NAD(P)+): 102103263, 102103447.
L-Noradrenaline => 3,4-Dihydroxymandelaldehyde. L-Noradrenaline + H2O + Oxygen <=> 3,4-Dihydroxymandelaldehyde + Ammonia + Hydrogen peroxide (R02532, EC 1.4.3.4). Catalysed by monoamine oxidase: MAOB, 102105564.
3,4-Dihydroxymandelaldehyde <=> 3,4-Dihydroxymandelate. 3,4-Dihydroxymandelaldehyde + NAD+ + H2O <=> 3,4-Dihydroxymandelate + NADH + H+ (R04882, EC 1.2.1.5). Catalysed by aldehyde dehydrogenase (NAD(P)+): 102103263, 102103447.
3,4-Dihydroxymandelate <=> 3-Methoxy-4-hydroxymandelate. S-Adenosyl-L-methionine + 3,4-Dihydroxymandelate <=> S-Adenosyl-L-homocysteine + 3-Methoxy-4-hydroxymandelate (R04887, EC 2.1.1.6). Catalysed by catechol O-methyltransferase: COMT, LOC102103860, TOMT, 102109423.
3,4-Dihydroxymandelaldehyde <=> 3,4-Dihydroxymandelate. 3,4-Dihydroxymandelaldehyde + NADP+ + H2O <=> 3,4-Dihydroxymandelate + NADPH + H+ (R04883, EC 1.2.1.5). Catalysed by aldehyde dehydrogenase (NAD(P)+): 102103263, 102103447.
L-Noradrenaline => L-Normetanephrine. S-Adenosyl-L-methionine + L-Noradrenaline <=> S-Adenosyl-L-homocysteine + L-Normetanephrine (R02534, EC 2.1.1.6). Catalysed by catechol O-methyltransferase: COMT, LOC102103860, TOMT, 102109423.
L-Normetanephrine => 3-Methoxy-4-hydroxyphenylglycolaldehyde. L-Normetanephrine + H2O + Oxygen <=> 3-Methoxy-4-hydroxyphenylglycolaldehyde + Ammonia + Hydrogen peroxide (R04893, EC 1.4.3.4). Catalysed by monoamine oxidase: MAOB, 102105564.
3-Methoxy-4-hydroxyphenylglycolaldehyde => 3-Methoxy-4-hydroxymandelate. 3-Methoxy-4-hydroxyphenylglycolaldehyde + NAD+ + H2O <=> 3-Methoxy-4-hydroxymandelate + NADH + H+ (R04891, EC 1.2.1.5). Catalysed by aldehyde dehydrogenase (NAD(P)+): 102103263, 102103447.
3-Methoxy-4-hydroxyphenylglycolaldehyde => 3-Methoxy-4-hydroxymandelate. 3-Methoxy-4-hydroxyphenylglycolaldehyde + NADP+ + H2O <=> 3-Methoxy-4-hydroxymandelate + NADPH + H+ (R04892, EC 1.2.1.5). Catalysed by aldehyde dehydrogenase (NAD(P)+): 102103263, 102103447.
L-Adrenaline => 3,4-Dihydroxymandelaldehyde. L-Adrenaline + H2O + Oxygen <=> 3,4-Dihydroxymandelaldehyde + Methylamine + Hydrogen peroxide (R02919, EC 1.4.3.4). Catalysed by monoamine oxidase: MAOB, 102105564.
L-Adrenaline => L-Metanephrine. S-Adenosyl-L-methionine + L-Adrenaline <=> S-Adenosyl-L-homocysteine + L-Metanephrine (R02920, EC 2.1.1.6). Catalysed by catechol O-methyltransferase: COMT, LOC102103860, TOMT, 102109423.
L-Metanephrine => 3-Methoxy-4-hydroxyphenylglycolaldehyde. L-Metanephrine + H2O + Oxygen <=> 3-Methoxy-4-hydroxyphenylglycolaldehyde + Hydrogen peroxide + Methylamine (R04894, EC 1.4.3.4). Catalysed by monoamine oxidase: MAOB, 102105564.
3,4-Dihydroxyphenylethyleneglycol <=> 3,4-Dihydroxymandelaldehyde. 3,4-Dihydroxyphenylethyleneglycol + NAD+ <=> 3,4-Dihydroxymandelaldehyde + NADH + H+ (R04880, EC 1.1.1.1). Catalysed by S-(hydroxymethyl)glutathione dehydrogenase / alcohol dehydrogenase: 102104321; alcohol dehydrogenase 1/7: 102104502, 102104684.
3,4-Dihydroxyphenylethyleneglycol => 3-Methoxy-4-hydroxyphenylethyleneglycol. S-Adenosyl-L-methionine + 3,4-Dihydroxyphenylethyleneglycol <=> S-Adenosyl-L-homocysteine + 3-Methoxy-4-hydroxyphenylethyleneglycol (R04881, EC 2.1.1.6). Catalysed by catechol O-methyltransferase: COMT, LOC102103860, TOMT, 102109423.

Modules complete in this genome:
Thyroid hormone biosynthesis, tyrosine => triiodothyronine/thyroxine (M00043)
Catecholamine biosynthesis, tyrosine => dopamine => noradrenaline => adrenaline (M00042)
Tyrosine degradation, tyrosine => homogentisate (M00044)
